Pathway: Tyrosine metabolism - Camellia sinensis (tea plant)
KEGG pathway csin00350
Organism: Camellia sinensis (tea plant) (Eukaryotes > Plants > Eudicots > Tea family)
Projected from a reference pathway through KEGG orthologs, so not all of it need apply to this organism.
Class: Metabolism > Amino acid metabolism

## Tyrosine degradation, tyrosine => homogentisate (module M00044, complete in this genome)
Step 1: L-Tyrosine <=> 3-(4-Hydroxyphenyl)pyruvate. L-Tyrosine + 2-Oxoglutarate <=> 3-(4-Hydroxyphenyl)pyruvate + L-Glutamate (R00734, EC 2.6.1.1, 2.6.1.5, 2.6.1.9). Catalysed by aspartate aminotransferase, chloroplastic: ASP5 (114292082); tyrosine aminotransferase: TAT7 (114259507), 114262236, 114269984, 114307352; histidinol-phosphate aminotransferase: 114269760, 114290029, 114322074; aspartate aminotransferase, cytoplasmic: ASP3 (114321793); aspartate aminotransferase, mitochondrial: ASP1 (114259858), 114272362; bifunctional aspartate aminotransferase and glutamate/aspartate-prephenate aminotransferase: 114279547, 114301446, 114314303, 114322129, 114322130.
Step 2: 3-(4-Hydroxyphenyl)pyruvate => Homogentisate. 3-(4-Hydroxyphenyl)pyruvate + Oxygen <=> Homogentisate + CO2 (R02521, EC 1.13.11.27). Catalysed by 4-hydroxyphenylpyruvate dioxygenase: PDS1 (114263381).
Step 3: Homogentisate => 4-Maleylacetoacetate. Homogentisate + Oxygen <=> 4-Maleylacetoacetate (R02519, EC 1.13.11.5). Catalysed by homogentisate 1,2-dioxygenase: HGO (114314002).
Step 4: 4-Maleylacetoacetate <=> 4-Fumarylacetoacetate (R03181, EC 5.2.1.2). Catalysed by maleylacetoacetate isomerase: 114291735, 114291736.
Step 5: 4-Fumarylacetoacetate => Acetoacetate + Fumarate. Acetoacetate + Fumarate <=> 4-Fumarylacetoacetate + H2O (R01364, EC 3.7.1.2). Catalysed by fumarylacetoacetase: 114277939.

## Further reactions
  3,4-Dihydroxy-L-phenylalanine => Dopamine. 3,4-Dihydroxy-L-phenylalanine <=> Dopamine + CO2 (R02080, EC 4.1.1.28). Catalysed by aromatic-L-amino-acid/L-tryptophan decarboxylase: 114271054, 114306345, 114317494.
  L-Tyrosine => 3,4-Dihydroxy-L-phenylalanine. Oxygen + 2 L-Tyrosine <=> 2 3,4-Dihydroxy-L-phenylalanine (R00031, EC 1.10.3.1). Catalysed by polyphenol oxidase: 114267949, 114303710, 114323507.
  3,4-Dihydroxy-L-phenylalanine => Dopaquinone. Oxygen + 2 3,4-Dihydroxy-L-phenylalanine <=> 2 Dopaquinone + 2 H2O (R00045, EC 1.10.3.1). Catalysed by polyphenol oxidase: 114267949, 114303710, 114323507.
  3-(3,4-Dihydroxyphenyl)pyruvate => (R)-3-(3,4-Dihydroxyphenyl)lactate. (R)-3-(3,4-Dihydroxyphenyl)lactate + NAD+ <=> 3-(3,4-Dihydroxyphenyl)pyruvate + NADH + H+ (R03373, EC 1.1.1.237). Catalysed by hydroxyphenylpyruvate reductase: 114279513, 114323921.
  3-(3,4-Dihydroxyphenyl)pyruvate => (R)-3-(3,4-Dihydroxyphenyl)lactate. (R)-3-(3,4-Dihydroxyphenyl)lactate + NADP+ <=> 3-(3,4-Dihydroxyphenyl)pyruvate + NADPH + H+ (R12252, EC 1.1.1.237). Catalysed by hydroxyphenylpyruvate reductase: 114279513, 114323921.
  L-Tyrosine => Tyramine. L-Tyrosine <=> Tyramine + CO2 (R00736, EC 4.1.1.28). Catalysed by aromatic-L-amino-acid/L-tryptophan decarboxylase: 114271054, 114306345, 114317494.
  Tyramine => 4-Hydroxyphenylacetaldehyde. Tyramine + H2O + Oxygen <=> 4-Hydroxyphenylacetaldehyde + Ammonia + Hydrogen peroxide (R02382, EC 1.4.3.21). Catalysed by primary-amine oxidase: 114272241, 114283741, 114294351, 114305750, 114307720, 114307723, 114311861, 114313932, 114322945.
  3-Fumarylpyruvate => Pyruvate + Fumarate. 3-Fumarylpyruvate + H2O <=> Fumarate + Pyruvate (R01085, EC 3.7.1.5). Catalysed by acylpyruvate hydrolase: 114298889.
  L-Tyrosine => Dopaquinone. 3,4-Dihydroxy-L-phenylalanine + L-Tyrosine + Oxygen <=> Dopaquinone + 3,4-Dihydroxy-L-phenylalanine + H2O (R02078, EC 1.10.3.1). Catalysed by polyphenol oxidase: 114267949, 114303710, 114323507.
  3-(4-Hydroxyphenyl)pyruvate <=> 2-Hydroxy-3-(4-hydroxyphenyl)propenoate (R03342, EC 5.3.2.1). Catalysed by phenylpyruvate tautomerase: 114266303, 114307867, 114307869.
  Dopamine => 3,4-Dihydroxyphenylacetaldehyde. Dopamine + H2O + Oxygen <=> 3,4-Dihydroxyphenylacetaldehyde + Ammonia + Hydrogen peroxide (R04300, EC 1.4.3.21). Catalysed by primary-amine oxidase: 114272241, 114283741, 114294351, 114305750, 114307720, 114307723, 114311861, 114313932, 114322945.
  (R)-3-(4-Hydroxyphenyl)lactate <=> 3-(4-Hydroxyphenyl)pyruvate. (R)-3-(4-Hydroxyphenyl)lactate + NAD+ <=> 3-(4-Hydroxyphenyl)pyruvate + NADH + H+ (R03337, EC 1.1.1.237). Catalysed by hydroxyphenylpyruvate reductase: 114279513, 114323921.
  (R)-3-(4-Hydroxyphenyl)lactate <=> 3-(4-Hydroxyphenyl)pyruvate. (R)-3-(4-Hydroxyphenyl)lactate + NADP+ <=> 3-(4-Hydroxyphenyl)pyruvate + NADPH + H+ (R03339, EC 1.1.1.237). Catalysed by hydroxyphenylpyruvate reductase: 114279513, 114323921.
  3,4-Dihydroxyphenylethyleneglycol <=> 3,4-Dihydroxymandelaldehyde. 3,4-Dihydroxyphenylethyleneglycol + NAD+ <=> 3,4-Dihydroxymandelaldehyde + NADH + H+ (R04880, EC 1.1.1.1). Catalysed by alcohol dehydrogenase: 114262092; S-(hydroxymethyl)glutathione dehydrogenase / alcohol dehydrogenase: 114283874, 114284466, 114284467, 114291207, HOT5 (114314170), 114315238, 114321934, 114323353; alcohol dehydrogenase class-P: 114262092, 114265460, 114265462, 114272547, 114289115, 114294197, 114295536, 114303266.

## Compounds on the reference map, across all species
Pyruvate; Succinate; L-Tyrosine; Fumarate; Phenol; Acetoacetate; Succinate semialdehyde; 3,4-Dihydroxy-L-phenylalanine; Tyramine; Hydroquinone; Homogentisate; L-Noradrenaline; 2,5-Dihydroxybenzoate; 4-Hydroxyphenylacetate; L-Adrenaline; 4-Coumarate; Dopaquinone; 4-Maleylacetoacetate; 3,5-Diiodo-L-tyrosine; 4-Fumarylacetoacetate; 3,4-Dihydroxyphenylacetate; 3-(4-Hydroxyphenyl)pyruvate; Maleic acid; L-Dopachrome; Thyroxine; Rosmarinate; Maleylpyruvate; N-Methyltyramine; Triiodothyronine; 3-Fumarylpyruvate; 3-Iodo-L-tyrosine; 2-Oxohept-3-enedioate; 4-Chlorophenylacetate; Dopamine; 4-Hydroxyphenylacetaldehyde; (R)-3-(4-Hydroxyphenyl)lactate; 3,4-Dihydroxyphenylacetaldehyde; 3-(3,4-Dihydroxyphenyl)pyruvate; 5-Carboxy-2-oxohept-3-enedioate; 5,6-Dihydroxyindole-2-carboxylate; 5-Carboxymethyl-2-hydroxymuconate; 3-Amino-3-(4-hydroxyphenyl)propanoate; 2-Hydroxy-5-carboxymethylmuconate semialdehyde; 4-(L-Alanin-3-yl)-2-hydroxy-cis,cis-muconate 6-semialdehyde; 5-(L-Alanin-3-yl)-2-hydroxy-cis,cis-muconate 6-semialdehyde; 4-Hydroxyphenylacetyl-CoA; 2-Hydroxy-3-(4-hydroxyphenyl)propenoate; 3,4-Dihydroxyphenylethyleneglycol; 3,4-Dihydroxymandelaldehyde; 5,6-Dihydroxyindole; Indole-5,6-quinone; 3,4-Dihydroxymandelate; 3-Methoxy-4-hydroxyphenylacetaldehyde; Homovanillate; 3-Methoxy-4-hydroxyphenylglycolaldehyde; 3-Methoxy-4-hydroxymandelate; Gentisate aldehyde; 3-Methoxytyramine; L-Metanephrine; L-Normetanephrine; 3-Hydroxyphenylacetate; 3-Methoxy-4-hydroxyphenylethyleneglycol; 4-Hydroxyphenylacetylglutamic acid; p-Hydroxyphenylacetylglycine; 2-Hydroxyhepta-2,4-dienedioate; 2-Carboxy-2,3-dihydro-5,6-dihydroxyindole; 4-Hydroxyphenylethanol; Salidroside; Stizolobate; Stizolobinate; Hordenine; 2,4-Dihydroxyhept-2-enedioate; 3,4-Dihydroxyphenylpropanoate; Cysteinyldopa; Phaeomelanin; Eumelanin; 5,6-Indolequinone-2-carboxylic acid; (R)-3-(3,4-Dihydroxyphenyl)lactate; Atromentin

## Modules complete in this genome
  Tyrosine degradation, tyrosine => homogentisate (M00044)

## Related pathways
  Citrate cycle (TCA cycle); Phenylalanine metabolism; Phenylalanine, tyrosine and tryptophan biosynthesis; Pyruvate metabolism; Butanoate metabolism; Phenylpropanoid biosynthesis; Isoquinoline alkaloid biosynthesis
